Starch and sucrose metabolism - Dichelobacter nodosus
KEGG pathway dno00500
Organism: Dichelobacter nodosus (Prokaryotes > Bacteria > other Gammaproteobacteria > Dichelobacter)
The steps and any description are KEGG's general ones. This genome's genes are matched to them by orthology.
Class: Metabolism > Carbohydrate metabolism

Reactions:
  D-Glucose 1-phosphate => UDP-glucose. UTP + D-Glucose 1-phosphate <=> Diphosphate + UDP-glucose (R00289, EC 2.7.7.9). Catalysed by UTP--glucose-1-phosphate uridylyltransferase: galU (DNO_0327).
  D-Glucose 6-phosphate <=> D-Fructose 6-phosphate (R00771, EC 5.3.1.9). Catalysed by glucose-6-phosphate isomerase: pgi (DNO_0163).
